A KEGG organism pathway
Organism: Canis lupus familiaris (dog) (Eukaryotes > Animals > Mammals > Carnivora)
The steps and any description are KEGG's general ones. This genome's genes are matched to them by orthology.

Genes
100688446: carbonyl reductase [NADPH] 1-like isoform X4 [K00079; EC 1.1.1.184, 1.1.1.189, 1.1.1.197]
610164: carbonyl reductase [NADPH] 1 [K00079; EC 1.1.1.184, 1.1.1.189, 1.1.1.197]
100688473: LOW QUALITY PROTEIN: UDP-glucuronosyltransferase 1A8-like [K00699; EC 2.4.1.17]
100688694: UDP-glucuronosyltransferase 1A9-like isoform X1 [K00699; EC 2.4.1.17]
UGT2A3 (100856129): UDP-glucuronosyltransferase 2A3-like [K00699; EC 2.4.1.17]
102154742: UDP-glucuronosyltransferase 1A3-like [K00699; EC 2.4.1.17]
102154822: UDP-glucuronosyltransferase 1A3-like isoform X1 [K00699; EC 2.4.1.17]
UGT1A6 (403629): UDP-glucuronosyltransferase 1-6 precursor [K00699; EC 2.4.1.17]
480777: LOW QUALITY PROTEIN: UDP-glucuronosyltransferase 2A1 isoform X2 [K00699; EC 2.4.1.17]
GSTT2B (100686488): glutathione S-transferase theta-2B [K00799; EC 2.5.1.18]
100856518: glutathione S-transferase theta-3-like [K00799; EC 2.5.1.18]
474938: glutathione S-transferase A3 [K00799; EC 2.5.1.18]
GSTA4 (474939): glutathione S-transferase A4 [K00799; EC 2.5.1.18]
MGST2 (476078): microsomal glutathione S-transferase 2 isoform X1 [K00799; EC 2.5.1.18]
477556: glutathione S-transferase theta-1 isoform X9 [K00799; EC 2.5.1.18]
477558: glutathione S-transferase theta-1 [K00799; EC 2.5.1.18]
MGST1 (477683): microsomal glutathione S-transferase 1 [K00799; EC 2.5.1.18]
GSTO1 (477813): glutathione S-transferase omega-1 [K00799; EC 2.5.1.18]
GSTO2 (477814): glutathione S-transferase omega-2 isoform X1 [K00799; EC 2.5.1.18]
GSTM3 (479911): glutathione S-transferase Mu 3 isoform X1 [K00799; EC 2.5.1.18]
479912: glutathione S-transferase Mu 1 isoform X2 [K00799; EC 2.5.1.18]
481841: glutathione S-transferase-like isoform X1 [K00799; EC 2.5.1.18]
486404: glutathione S-transferase theta-4 isoform X1 [K00799; EC 2.5.1.18]
MGST3 (609050): microsomal glutathione S-transferase 3 [K00799; EC 2.5.1.18]
610304: glutathione S-transferase A4-like [K00799; EC 2.5.1.18]
SULT1A1 (403892): sulfotransferase 1A1 [K01014; EC 2.8.2.1]
EPHX1 (480113): epoxide hydrolase 1 isoform X1 [K01253; EC 3.3.2.9]
HPGDS (478481): hematopoietic prostaglandin D synthase [K04097; EC 5.3.99.2, 2.5.1.18]
CYP1A1 (100686778): cytochrome P450 1A1 [K07408; EC 1.14.14.1]
CYP1A2 (494010): cytochrome P450 1A2 precursor [K07409; EC 1.14.14.1]
CYP1B1 (483038): cytochrome P450 1B1 [K07410; EC 1.14.14.1]
100688697: cytochrome P450 2C23-like [K07413; EC 1.14.14.1]
CYP2C18 (415122): cytochrome P450 2C21 [K07413; EC 1.14.14.1]
CYP2E1 (415128): cytochrome P450 2E1 [K07415; EC 1.14.14.-]
CYP3A26 (415127): cytochrome P450 3A26 [K07424; EC 1.14.14.1]
489851: cytochrome P450 3A12-like isoform X7 [K07424; EC 1.14.14.1]
PTGS2 (442942): prostaglandin G/H synthase 2 precursor [K11987; EC 1.14.99.1]
100685014: LOW QUALITY PROTEIN: glutathione S-transferase kappa 1-like [K13299; EC 2.5.1.18]
GSTK1 (475518): glutathione S-transferase kappa 1 [K13299; EC 2.5.1.18]
HSD11B1 (449023): corticosteroid 11-beta-dehydrogenase isozyme 1 [K15680; EC 1.1.1.146]
HSD11B1L (485027): hydroxysteroid 11-beta-dehydrogenase 1-like protein isoform X3 [K15680; EC 1.1.1.146]
119867218: glutathione S-transferase P-like [K23790; EC 2.5.1.18]
GSTP1 (476005): glutathione S-transferase pi 1 [K23790; EC 2.5.1.18]
476006: glutathione S-transferase P-like [K23790; EC 2.5.1.18]
611366: glutathione S-transferase P-like [K23790; EC 2.5.1.18]

Name of this pathway: Chemical carcinogenesis - DNA adducts - Canis lupus familiaris (dog)
KEGG pathway cfa05204
Class: Human Diseases > Cancer: overview

It has been estimated that exposure to environmental chemical carcinogens may contribute significantly to the causation of a sizable fraction, perhaps a majority, of human cancers. Human carcinogens act through a variety of genotoxic and non-genotoxic mechanisms. Genotoxic carcinogens can attack biological macromolecules such as DNA and RNA either directly or indirectly through metabolism, resulting in the formation of adducts with these macromolecules. If DNA adducts escape cellular repair mechanisms and persist, they may lead to miscoding, resulting in permanent mutations. Mutations cause an undefined number of cell changes, translated into aberrant protein expression and in changes in cell cycle control.
